Serine biosynthesis in Methanopyrus kandleri AV19

Genome GCF_000007185.1 (Euryarchaeota); 3 of 4 orthologous groups present.

- SerA, Phosphoglycerate dehydrogenase (COG0111; EC 1.1.1.95): MK_RS01555 (WP_011018669.1, 522 aa), MK_RS01715 (WP_264370763.1, 231 aa)
  (2R)-3-phosphoglycerate + NAD(+) = 3-phosphooxypyruvate + NADH + H(+)
- SerB, Phosphoserine phosphatase (COG0560; EC 3.1.3.3): MK_RS00655 (WP_011018493.1, 217 aa)
  (1) O-phospho-L-serine + H2O = L-serine + phosphate. (2) O-phospho-D-serine + H2O = D-serine + phosphate
- GlyA, Glycine/serine hydroxymethyltransferase (COG0112; EC 2.1.2.1): MK_RS00660 (WP_011018494.1, 428 aa)
  (6R)-5,10-methylene-5,6,7,8-tetrahydrofolate + glycine + H2O = (6S)-5,6,7,8-tetrahydrofolate + L-serine
Not found in this genome: SerC (COG1932)
